Carbohydrate-active enzymes of one genome, by CAZy family (locus or protein name [GenBank protein]).
Glycoside Hydrolases (GH) in 35 proteins; GlycosylTransferases (GT) in 50 proteins; Polysaccharide Lyases (PL) in 2 proteins; Carbohydrate Esterases (CE) in 4 proteins; Auxiliary Activitys (AA) in 1 proteins; Carbohydrate-Binding Modules (CBM) in 7 proteins

GH3
  ACSHWC_03370 (BglX) [YBV00371.1]
  ACSHWC_02505 (NagZ) [YBV00207.1]
GH6
  ACSHWC_20525 [YBU97847.1]
GH13
  ACSHWC_16320 (TreC) [YBU97042.1]
  ACSHWC_26755 (TreS) [YBU99038.1]
  ACSHWC_24560 (TreS) [YBU98616.1]
  ACSHWC_24555 [YBU98615.1]
  ACSHWC_27065 [YBU99095.1]
GH15
  ACSHWC_00445 [YBU99827.1]
GH17
  ACSHWC_01365 [YBU99991.1]
GH17+GT2
  ACSHWC_04155 [YBV00521.1]
GH23
  ACSHWC_02570 [YBV00219.1]
  ACSHWC_16340 (MltF) [YBU97046.1]
  ACSHWC_18745 [YBU97497.1]
  ACSHWC_01965 [YBV00106.1]
GH23+CBM50+CBM50
  ACSHWC_23230 [YBU98358.1]
GH25
  ACSHWC_30200 (fragment) [YBU99692.1]
GH33
  ACSHWC_16020 [YBU96984.1]
GH39
  ACSHWC_00510 [YBU99840.1]
GH50
  ACSHWC_03725 [YBV00439.1]
GH73
  ACSHWC_19580 (FlgJ) [YBU97662.1]
GH77
  ACSHWC_27060 (MalQ) [YBU99094.1]
GH102
  ACSHWC_13000 (MltA) [YBV02191.1]
GH103
  ACSHWC_14600 (MltB) [YBV02488.1]
  ACSHWC_14635 [YBV02494.1]
GH104
  ACSHWC_04505 [YBV00591.1]
GH186
  ACSHWC_04410 [YBV00572.1]
  ACSHWC_08890 [YBV01409.1]
GHnc
  ACSHWC_30420 [YBU99735.1]
  ACSHWC_23020 [YBU98316.1]
  ACSHWC_06190 [YBV00916.1]
GT2
  ACSHWC_27095 [YBU99101.1]
  ACSHWC_25855 (ArnC) [YBU98865.1]
  ACSHWC_09940 (PgaC) [YBV01606.1]
  ACSHWC_08595 [YBV01357.1]
  ACSHWC_19080 [YBU97563.1]
  ACSHWC_05550 (Alg8) [YBV00796.1]
  ACSHWC_02150 [YBV00138.1]
  ACSHWC_26680 [YBU99023.1]
  ACSHWC_08350 [YBV01311.1]
  ACSHWC_19065 [YBU97560.1]
  ACSHWC_00490 [YBU99836.1]
  ACSHWC_08885 (MdoH) [YBV01408.1]
GT2+GT2+GTnc
  ACSHWC_09805 [YBV01580.1]
GT4
  ACSHWC_08375 [YBV01316.1]
  ACSHWC_00505 [YBU99839.1]
  ACSHWC_19090 [YBU97565.1]
  ACSHWC_02135 [YBV00135.1]
  ACSHWC_19085 [YBU97564.1]
  ACSHWC_00515 [YBU99841.1]
  ACSHWC_08415 [YBV01324.1]
  ACSHWC_08355 [YBV01312.1]
  ACSHWC_15725 [YBU96925.1]
  ACSHWC_00520 [YBU99842.1]
  ACSHWC_19040 [YBU97555.1]
  ACSHWC_02140 [YBV00136.1]
  ACSHWC_02105 [YBV00130.1]
GT5
  ACSHWC_27050 (GlgA) [YBU99092.1]
GT9
  ACSHWC_08420 (WaaC) [YBV01325.1]
  ACSHWC_08425 (WaaF) [YBV01326.1]
GT19
  ACSHWC_04025 (LpxB) [YBV00496.1]
GT28
  ACSHWC_05765 (MurG) [YBV00835.1]
GT30
  ACSHWC_08300 (WaaA) [YBV01301.1]
GT35
  ACSHWC_09005 [YBV01429.1]
GT41
  ACSHWC_20425 [YBU97827.1]
GT51
  ACSHWC_15410 (MrcB) [YBV02643.1]
  ACSHWC_11005 (PbpC) [YBV01809.1]
  ACSHWC_07575 (PbpC) [YBV01164.1]
  ACSHWC_12670 (MtgA) [YBV02127.1]
  ACSHWC_08725 [YBV02704.1]
GT83
  ACSHWC_21690 (ArnT) [YBU98059.1]
  ACSHWC_25840 (ArnT) [YBU98862.1]
GT104
  ACSHWC_01845 (EarP) [YBV00084.1]
GT119
  ACSHWC_14595 (RodA) [YBV02737.1]
  ACSHWC_05770 (FtsW) [YBV00836.1]
GT121
  ACSHWC_08345 [YBV01310.1]
GTnc
  ACSHWC_19045 [YBU97556.1]
  ACSHWC_23265 [YBU98363.1]
  ACSHWC_24480 [YBU98600.1]
PL5
  ACSHWC_05580 [YBV00801.1]
PL7
  ACSHWC_13085 [YBV02207.1]
CE4
  ACSHWC_20035 (PuuE) [YBU97751.1]
CE4+GH153
  ACSHWC_09945 (PgaB) [YBV01607.1]
CE9
  ACSHWC_16385 (NagA) [YBU97053.1]
CE11
  ACSHWC_05735 (LpxC) [YBV00829.1]
AA10
  ACSHWC_24635 [YBU98631.1]
CBM48+GH13
  ACSHWC_27055 (TreZ) [YBU99093.1]
  ACSHWC_24565 (GlgB) [YBU98617.1]
  ACSHWC_27075 (GlgX) [YBU99097.1]
CBM50
  ACSHWC_03935 [YBV00479.1]
  ACSHWC_09330 (LysM) [YBV01491.1]
  ACSHWC_08160 [YBV01274.1]

The entry described above is Pseudomonas fluorescens DSM 23471.